Mycoplasma capricolum subsp. capricolum 291684-cl5
==================================================

Carbohydrate-active enzymes of this genome, by CAZy family (locus or protein name [GenBank protein]).
Taxonomy ID: 40479
Lineage: cellular organisms; Bacteria; Bacillati; Mycoplasmatota; Mollicutes; Mycoplasmatales; Mycoplasmataceae; Mycoplasma; Mycoplasma mycoides group; Mycoplasma capricolum
Glycoside Hydrolases (GH) in 5 proteins; GlycosylTransferases (GT) in 2 proteins; Carbohydrate Esterases (CE) in 1 proteins; Carbohydrate-Binding Modules (CBM) in 2 proteins

GH13
  V2P49_03875 [XWT78637.1]
GH31
  V2P49_04005 [XWT78662.1]
GH65
  V2P49_03880 [XWT78638.1]
GT2
  V2P49_04475 [XWT78754.1]
GTnc
  V2P49_01105 [XWT79011.1]
CE9
  V2P49_02760 (NagA) [XWT78427.1]
CBM34+GH13
  V2P49_03910 [XWT79281.1]
  V2P49_03915 [XWT78644.1]